beta-Alanine metabolism - Pseudosulfitobacter pseudonitzschiae
KEGG pathway spse00410
Organism: Pseudosulfitobacter pseudonitzschiae (Prokaryotes > Bacteria > Alphaproteobacteria > Pseudosulfitobacter)
Projected from a reference pathway through KEGG orthologs, so not all of it need apply to this organism.
Class: Metabolism > Metabolism of other amino acids

Pyrimidine degradation, uracil => beta-alanine, thymine => 3-aminoisobutanoate (module M00046, complete in this genome):
1) Uracil <=> 5,6-Dihydrouracil. 5,6-Dihydrouracil + NAD+ <=> Uracil + NADH + H+ (R00977, EC 1.3.1.1). Catalysed by dihydropyrimidine dehydrogenase (NAD+) subunit PreT: preT (SULPSESMR1_00093); dihydropyrimidine dehydrogenase (NAD+) subunit PreA: preA (SULPSESMR1_00094).
2) 5,6-Dihydrouracil <=> 3-Ureidopropionate. 5,6-Dihydrouracil + H2O <=> 3-Ureidopropionate (R02269, EC 3.5.2.2). Catalysed by dihydropyrimidinase: dht (SULPSESMR1_00098).
3) 3-Ureidopropionate <=> beta-Alanine. 3-Ureidopropionate + H2O <=> beta-Alanine + CO2 + Ammonia (R00905, EC 3.5.1.6). Catalysed by beta-ureidopropionase / N-carbamoyl-L-amino-acid hydrolase: amaB (SULPSESMR1_00096), amaB (SULPSESMR1_02877), SULPSESMR1_04430.
4) New starting compound: Thymine => (R)-5,6-Dihydrothymine. (R)-5,6-Dihydrothymine + NAD+ <=> Thymine + NADH + H+ (R11026, EC 1.3.1.1). Catalysed by dihydropyrimidine dehydrogenase (NAD+) subunit PreT: preT; dihydropyrimidine dehydrogenase (NAD+) subunit PreA: preA.
5) (R)-5,6-Dihydrothymine => (R)-3-Ureidoisobutyrate. (R)-5,6-Dihydrothymine + H2O <=> (R)-3-Ureidoisobutyrate (R03055, EC 3.5.2.2). Catalysed by dihydropyrimidinase: dht.
6) (R)-3-Ureidoisobutyrate => (R)-3-Amino-2-methylpropanoate. (R)-3-Ureidoisobutyrate + H2O <=> (R)-3-Amino-2-methylpropanoate + CO2 + Ammonia (R04666, EC 3.5.1.6). Catalysed by beta-ureidopropionase / N-carbamoyl-L-amino-acid hydrolase: amaB, SULPSESMR1_04430.

Further reactions:
* Propenoyl-CoA <=> 3-Hydroxypropionyl-CoA. 3-Hydroxypropionyl-CoA <=> Propenoyl-CoA + H2O (R03045, EC 4.2.1.17). Catalysed by 3-hydroxyacyl-CoA dehydrogenase / enoyl-CoA hydratase / 3-hydroxybutyryl-CoA epimerase: fadJ (SULPSESMR1_00007), fadJ (SULPSESMR1_02344).
* 3-Oxopropanoate => Acetyl-CoA. 3-Oxopropanoate + CoA + NAD+ <=> Acetyl-CoA + CO2 + NADH + H+ (R00705, EC 1.2.1.18, 1.2.1.27). Catalysed by malonate-semialdehyde dehydrogenase (acetylating) / methylmalonate-semialdehyde dehydrogenase: bauC (SULPSESMR1_01128).
* 3-Oxopropanoate => Acetyl-CoA. 3-Oxopropanoate + CoA + NADP+ <=> Acetyl-CoA + CO2 + NADPH + H+ (R00706, EC 1.2.1.18). Catalysed by malonate-semialdehyde dehydrogenase (acetylating) / methylmalonate-semialdehyde dehydrogenase: bauC.
* beta-Alanine <=> 3-Oxopropanoate. beta-Alanine + 2-Oxoglutarate <=> 3-Oxopropanoate + L-Glutamate (R00908, EC 2.6.1.19). Catalysed by 4-aminobutyrate aminotransferase: puuE (SULPSESMR1_03614).
* beta-Alanine => Pantothenate. ATP + (R)-Pantoate + beta-Alanine <=> AMP + Diphosphate + Pantothenate (R02473, EC 6.3.2.1). Catalysed by pantoate--beta-alanine ligase: panC (SULPSESMR1_04446).
* Malonyl-CoA => Acetyl-CoA. Malonyl-CoA <=> Acetyl-CoA + CO2 (R00233, EC 4.1.1.9). Catalysed by malonyl-CoA decarboxylase: SULPSESMR1_03806.
* 3-Aminopropanal => beta-Alanine. 3-Aminopropanal + NAD+ + H2O <=> beta-Alanine + NADH + H+ (R00904, EC 1.2.1.3). Catalysed by aldehyde dehydrogenase (NAD+): ald (SULPSESMR1_02237), aldA (SULPSESMR1_02910), ald (SULPSESMR1_02934), betB (SULPSESMR1_03143), alkH (SULPSESMR1_04193).
* 4-Aminobutyraldehyde => 4-Aminobutanoate. 4-Aminobutyraldehyde + NAD+ + H2O <=> 4-Aminobutanoate + NADH + H+ (R02549, EC 1.2.1.19, 1.2.1.3). Catalysed by aldehyde dehydrogenase (NAD+): ald, aldA, betB, alkH; aminobutyraldehyde dehydrogenase: prr (SULPSESMR1_01346).

Compounds on the reference map, across all species:
Acetyl-CoA; L-Aspartate; Malonyl-CoA; beta-Alanine; Propanoyl-CoA; Uracil; L-Histidine; 3-Oxopropanoate; Spermidine; 4-Aminobutanoate; Malonate; Carnosine; 5,6-Dihydrouracil; 4-Aminobutyraldehyde; Spermine; Propynoate; Pantothenate; Propenoyl-CoA; 1,3-Diaminopropane; 3-Hydroxypropanoate; N-Acetyl-beta-alanine; beta-Alanyl-N(pi)-methyl-L-histidine; beta-Alanyl-CoA; 3-Ureidopropionate; D-4'-Phosphopantothenate; Quinolinate; beta-Alanyl-L-arginine; beta-Alanyl-L-lysine; 3-Aminopropanal; 3-Hydroxypropionyl-CoA; beta-Nitropropanoate; 3-Aminopropiononitrile

Modules complete in this genome:
* Pyrimidine degradation, uracil => beta-alanine, thymine => 3-aminoisobutanoate (M00046)

Related pathways:
* Fatty acid biosynthesis; Pyrimidine metabolism; Alanine, aspartate and glutamate metabolism; Arginine and proline metabolism; Cyanoamino acid metabolism; Propanoate metabolism; Pantothenate and CoA biosynthesis
